MapMan bin: Coenzyme metabolism > tetrapyrrole biosynthesis > 5-aminolevulinic acid formation > glutamyl-tRNA reductase activity
Species: Lotus japonicus
Database: MapMan bin assignment (MapMan store resource 543)
Identifier: 7.12.1.2
Parent bin: Coenzyme metabolism > tetrapyrrole biosynthesis > 5-aminolevulinic acid formation
Child terms with annotated genes: Coenzyme metabolism > tetrapyrrole biosynthesis > 5-aminolevulinic acid formation > glutamyl-tRNA reductase activity > glutamyl-tRNA reductase (GluTR) (3); Coenzyme metabolism > tetrapyrrole biosynthesis > 5-aminolevulinic acid formation > glutamyl-tRNA reductase activity > regulatory factor (FLU) (1); Coenzyme metabolism > tetrapyrrole biosynthesis > 5-aminolevulinic acid formation > glutamyl-tRNA reductase activity > regulatory factor (GluTRBP) (1)

Coenzyme metabolism > tetrapyrrole biosynthesis > 5-aminolevulinic acid formation > glutamyl-tRNA reductase activity > glutamyl-tRNA reductase (GluTR) (3):
- lotjagi1g1v0132500
- lotjagi1g1v0414000
- lotjagi4g1v0042400

Coenzyme metabolism > tetrapyrrole biosynthesis > 5-aminolevulinic acid formation > glutamyl-tRNA reductase activity > regulatory factor (FLU) (1):
- lotjagi3g1v0411600

Coenzyme metabolism > tetrapyrrole biosynthesis > 5-aminolevulinic acid formation > glutamyl-tRNA reductase activity > regulatory factor (GluTRBP) (1):
lotjagi3g1v0343800_lc
